Organism: Trochodendron aralioides
Source: MapMan bin assignment (PLAZA 5.0)

Genes assigned to this bin (1):
- TAR629G2955

MapMan bin: Protein translocation > nucleus > nucleocytoplasmic transport > nuclear pore complex (NPC) > outer ring > scaffold nucleoporin (NUP160)
Identifier: 23.5.1.1.1.1
Parent bin: Protein translocation > nucleus > nucleocytoplasmic transport > nuclear pore complex (NPC) > outer ring
